Peptidoglycan biosynthesis in unclassified Faecalibacterium (metagenomic species pangenome msp_0879)
Subsystem of Gut microbiome atlas model msp_0879, a genome-scale metabolic model of unclassified Faecalibacterium (metagenomic species pangenome msp_0879). It holds 8 reactions.
The model file names no subsystems; reactions are grouped by the subsystem or pathway that their identifiers have in BiGG, VMH, KEGG or MetaCyc, so a group may be only a fragment of its pathway.

1. UDP-N-acetylmuramoyl-L-alanyl-D-glutamyl-L-lysine:alanyl-D-alanine (rxn03140), EC 6.3.2.10
   ATP + Ala-Ala + UDP-N-acetylmuramoyl-L-alanyl-D-glutamyl-L-lysine → ADP + Phosphate + H+ + UDP-N-acetylmuramoyl-L-alanyl-D-glutamyl-L-lysyl-D-alanyl-D-alanine  (cytosol)

2. UDP-N-acetylmuramoyl-L-alanyl-D-glutamyl-L-lysine:alanyl-D-alanine (rxn03141), EC 6.3.2.10
   ATP + Ala-Ala + UDP-N-acetylmuramoyl-L-alanyl-gamma-D-glutamyl-L-lysine → ADP + Phosphate + H+ + UDPMurAc(oyl-L-Ala-D-gamma-Glu-L-Lys-D-Ala-D-Ala)  (cytosol)

3. UDPMurAc(oyl-L-Ala-D-gamma-Glu-L-Lys-D-Ala-D-Ala):undecaprenyl- (rxn03903), EC 2.7.8.13
   Undecaprenylphosphate + UDPMurAc(oyl-L-Ala-D-gamma-Glu-L-Lys-D-Ala-D-Ala) ⇌ UMP + MurAc(oyl-L-Ala-D-gamma-Glu-L-Lys-D-Ala-D-Ala)-diphospho- undecaprenol  (cytosol)

4. UDPMurAc(oyl-L-Ala-D-gamma-Glu-L-Lys-D-Ala-D-Ala):undecaprenyl- (rxn03904), EC 2.7.8.13
   Undecaprenylphosphate + UDP-N-acetylmuramoyl-L-alanyl-D-glutamyl-6-carboxy-L-lysyl-D-alanyl- D-alanine ⇌ UMP + Undecaprenyl-diphospho-N-acetylmuramoyl-L-alanyl-D-glutamyl-meso-2-6-diaminopimeloyl-D-alanyl-D-alanine  (cytosol)

5. UDP-N-acetylglucosamine-N-acetylmuramyl-(pentapeptide)pyrophosphoryl-undecaprenol N-acetylglucosamine transferase (rxn03408), EC 2.4.1.227
   UDP-N-acetylglucosamine + Undecaprenyl-diphospho-N-acetylmuramoyl-L-alanyl-D-glutamyl-meso-2-6-diaminopimeloyl-D-alanyl-D-alanine ⇌ UDP + Undecaprenyl-diphospho-N-acetylmuramoyl--N-acetylglucosamine-L-ala-D-glu-meso-2-6-diaminopimeloyl-D-ala-D-ala  (cytosol)

6. UDP-N-acetylglucosamine-N-acetylmuramyl-(pentapeptide)pyrophosphoryl-undecaprenol N-acetylglucosamine transferase (rxn03933), EC 2.4.1.227
   UDP-N-acetylglucosamine + MurAc(oyl-L-Ala-D-gamma-Glu-L-Lys-D-Ala-D-Ala)-diphospho- undecaprenol ⇌ UDP + Undecaprenyl-diphospho-N-acetylmuramoyl-(N-acetylglucosamine)-L-alanyl-gamma-D-glutamyl-L-lysyl-D-alanyl-D-alanine  (cytosol)

7. Undecaprenyl-diphospho-N-acetylmuramoyl-(N-acetylglucosamine)- (rxn03407), EC 6.3.1.2
   ATP + NH3 + Undecaprenyl-diphospho-N-acetylmuramoyl-(N-acetylglucosamine)-L-alanyl-gamma-D-glutamyl-L-lysyl-D-alanyl-D-alanine → ADP + Phosphate + H+ + Undecaprenyl-diphospho-N-acetylmuramoyl-(N-acetylglucosamine)-L-alanyl-D-isoglutaminyl-L-lysyl-D-alanyl-D-alanine  (cytosol)

8. Undecaprenyl-diphosphate phosphohydrolase (rxn03901), EC 3.6.1.27
   H2O + Bactoprenyl diphosphate → Phosphate + H+ + Undecaprenylphosphate  (cytosol)